Organism: Chryseobacterium shigense. Proteins placed by automatic annotation (unreviewed entries).

Member: starch synthase (EC 2.4.1.21). Genes: glgA (SAMN05421639_101390, A0A1N7HWL4), glgA (HNP36_001298, A0A841NHD5)
  [(1->4)-alpha-D-glucosyl](n) + ADP-alpha-D-glucose = [(1->4)-alpha-D-glucosyl](n+1) + ADP + H(+) [RHEA:18189]
Other members. Genes: glgB (SAMN05421639_101392, A0A1N7HWG7), glgB (HNP36_001300, A0A841N1E9)

Pathway: glycogen biosynthesis (glycan biosynthesis) in Chryseobacterium shigense.
